NADH dehydrogenase in Koleobacter methoxysyntrophicus NRmbB1

Genome GCF_017301615.1 (Clostridia); 4 of 15 orthologous groups present.

- NuoG, NADH dehydrogenase/NADH:ubiquinone oxidoreductase 75 kD subunit (chain G) (COG1034; EC 7.1.1.2): H0A61_RS00755 (WP_206708083.1, 109 aa), H0A61_RS03480 (WP_206708589.1, 105 aa), H0A61_RS07045 (WP_206709240.1, 254 aa)
  a ubiquinone + NADH + 5 H(+)(in) = a ubiquinol + NAD(+) + 4 H(+)(out)
- NuoI, Formate hydrogenlyase subunit 6/NADH:ubiquinone oxidoreductase 23 kD subunit (chain I) (COG1143; EC 7.1.1.2): H0A61_RS01710 (WP_206708261.1, 301 aa), H0A61_RS03450 (WP_206708583.1, 142 aa), H0A61_RS07040 (WP_206709239.1, 608 aa), H0A61_RS08095 (WP_206706614.1, 391 aa), H0A61_RS09415 (WP_206706858.1, 597 aa), H0A61_RS09515 (WP_206706878.1, 332 aa)
  a ubiquinone + NADH + 5 H(+)(in) = a ubiquinol + NAD(+) + 4 H(+)(out)
- NuoF, NADH:ubiquinone oxidoreductase, NADH-binding 51 kD subunit (chain F) (COG1894; EC 7.1.1.2): H0A61_RS00705 (WP_206708074.1, 626 aa), H0A61_RS07040 (WP_206709239.1, 608 aa), H0A61_RS08445 (WP_206706682.1, 586 aa), H0A61_RS09415 (WP_206706858.1, 597 aa), H0A61_RS09445 (WP_206706864.1, 1011 aa)
  a ubiquinone + NADH + 5 H(+)(in) = a ubiquinol + NAD(+) + 4 H(+)(out)
- NuoE, NADH:ubiquinone oxidoreductase 24 kD subunit (chain E) (COG1905; EC 7.1.1.2): H0A61_RS00695 (WP_206708072.1, 90 aa), H0A61_RS00700 (WP_206708073.1, 659 aa), H0A61_RS00710 (WP_206708075.1, 171 aa), H0A61_RS07035 (WP_206709238.1, 159 aa), H0A61_RS08440 (WP_206706681.1, 165 aa), H0A61_RS09400 (WP_206706855.1, 161 aa), H0A61_RS09435 (WP_206706862.1, 181 aa)
  a ubiquinone + NADH + 5 H(+)(in) = a ubiquinol + NAD(+) + 4 H(+)(out)
Not found in this genome: NuoB (COG0377), NuoD (COG0649), NuoK (COG0713), NuoA (COG0838), NuoJ (COG0839), NuoC (COG0852), NuoH (COG1005), NuoN (COG1007), NuoM (COG1008), NuoL (COG1009), NDUFA12 (COG3761)
